Organism: Puniceibacterium antarcticum. Proteins placed by automatic annotation (unreviewed entries).

Member: mannonate dehydratase (EC 4.2.1.8). Genes: P775_21235 (A0A2G8R9G9), uxuA (P775_21240, A0A2G8R9K2), uxuA (P775_19080, A0A2G8RAW1)
  D-mannonate = 2-dehydro-3-deoxy-D-gluconate + H2O [RHEA:20097]
Member: glucuronate isomerase (EC 5.3.1.12). Genes: uxaC (P775_19120, A0A2G8RAU0)
  aldehydo-D-galacturonate = keto-D-tagaturonate [RHEA:27702]
  D-glucuronate = D-fructuronate [RHEA:13049]

Pathway: pentose and glucuronate interconversion (carbohydrate metabolism) in Puniceibacterium antarcticum.
